Target: MAX
Organism: Homo sapiens
Evidence: text mining, prediction, high-throughput screens or automatic expansion of pathway diagrams; not curated as such by hand
Identifier: P61244
Protein name: Protein max

Text-mined or predicted regulation:
CSNK1E (Casein kinase I isoform epsilon) acts on MAX [NetworKIN; PMID 17570479]
FYN (Tyrosine-protein kinase Fyn) acts on MAX [NetworKIN; PMID 17570479]
MYC (Myc proto-oncogene protein) induces transcription of MAX [ExTRI; PMID 10508165, 1406956, 15665468, 17341548, 22384171, 8385351, 8521822, 8649388]
MAX (Protein max) induces transcription of MAX [ENCODE-proximal, ExTRI; PMID 18314492, 23671190, 8385351, 8521822, 8649388]
MXD1 (Max dimerization protein 1) induces transcription of MAX [ExTRI; PMID 8637719, 8649388]
MNT (Max-binding protein MNT) induces transcription of MAX [ExTRI; PMID 23860446]
MXI1 (Max-interacting protein 1) induces transcription of MAX [ExTRI; PMID 8637719]
ZBTB16 (Zinc finger and BTB domain-containing protein 16) induces transcription of MAX [ExTRI; PMID 9710634]
Transcription factors without a cited paper, each regulates transcription of MAX: CTCF, E2F4, ESR1, ETS1, FOS, FOXA1, GATA3, HNF4A, MITF, RUNX1, SPI1, STAT1, TAL1, TFAP2C [PAZAR, DoRothEA confidence D]; IRF2 [ARACNe-GTEx, ReMap, DoRothEA confidence C]; SIX5, USF1 [ENCODE-proximal]; USF2 [HOCOMOCO, JASPAR, ReMap, DoRothEA confidence C]; ZBTB11 [ReMap, DoRothEA confidence D]
Phosphorylation at Ser2 by CSNK1E [KEA; PMID 17570479]
Phosphorylation at Tyr123 by FYN [KEA; PMID 17570479]